Organism: Panagrellus redivivus. Proteins placed by automatic annotation (unreviewed entries).

Sub-pathway: L-serine from 3-phospho-D-glycerate
Step 2 of 3: phosphoserine transaminase (EC 2.6.1.52). Genes: A0A7E4V9P8
  O-phospho-L-serine + 2-oxoglutarate = 3-phosphooxypyruvate + L-glutamate [RHEA:14329]
  4-(phosphooxy)-L-threonine + 2-oxoglutarate = (R)-3-hydroxy-2-oxo-4-phosphooxybutanoate + L-glutamate [RHEA:16573]

Pathway: L-serine biosynthesis (amino-acid biosynthesis) in Panagrellus redivivus.
